Organism: Kribbella flavida DSM 17836. Proteins placed by automatic annotation (unreviewed entries).

Sub-pathway: protein N(6)-(lipoyl)lysine from octanoyl-[acyl-carrier-protein]
Step 1 of 2: lipoyl(octanoyl) transferase (EC 2.3.1.181). Genes: Kfla_0441 (D2PUP6), lipB (Kfla_2685, D2PYV7)
  octanoyl-[ACP] + L-lysyl-[protein] = N(6)-octanoyl-L-lysyl-[protein] + holo-[ACP] + H(+) [RHEA:17665]
Step 2 of 2: lipoyl synthase (EC 2.8.1.8). Genes: lipA (Kfla_2676, D2PXV0)
  [[Fe-S] cluster scaffold protein carrying a second [4Fe-4S](2+) cluster] + N(6)-octanoyl-L-lysyl-[protein] + 2 oxidized [2Fe-2S]-[ferredoxin] + 2 S-adenosyl-L-methionine + 4 H(+) = [[Fe-S] cluster scaffold protein] + N(6)-[(R)-dihydrolipoyl]-L-lysyl-[protein] + 4 Fe(3+) + 2 hydrogen sulfide + 2 5'-deoxyadenosine + 2 L-methionine + 2 reduced [2Fe-2S]-[ferredoxin] [RHEA:16585]

Pathway: protein lipoylation via endogenous pathway (protein modification) in Kribbella flavida DSM 17836.
